MapMan bin: Protein homeostasis > ubiquitin-proteasome system > 26S proteasome > 19S regulatory particle > base subcomplex > regulatory component RPT3
Species: Zea mays
Database: MapMan bin assignment (MapMan store resource 537)
Identifier: 19.2.5.2.1.3
Parent bin: Protein homeostasis > ubiquitin-proteasome system > 26S proteasome > 19S regulatory particle > base subcomplex

Genes assigned to this bin (1):
- LOC542160 (26S proteasome regulatory complex ATPase RPT3)
